Organism: Aliirhizobium cellulosilyticum. Proteins placed by automatic annotation (unreviewed entries).

Member: L-rhamnose mutarotase (EC 5.1.3.32). Genes: rhaM (GGE31_002715, A0A7W6WQW4), rhaM (GGE31_003846, A0A7W6Y395)
  alpha-L-rhamnose = beta-L-rhamnose [RHEA:25584]

Pathway: L-rhamnose metabolism (carbohydrate metabolism) in Aliirhizobium cellulosilyticum.
